A KEGG organism pathway
Organism: Streptomyces avermitilis (Prokaryotes > Bacteria > Actinomycetota > Streptomyces)
The steps and any description are KEGG's general ones. This genome's genes are matched to them by orthology.

## Genes
* secY (SAVERM_4946): putative preprotein translocase SecY subunit [K03076]
* secE (SAVERM_4908): putative preprotein translocase SecE subunit [K03073]
* secG (SAVERM_6299): putative preprotein translocase SecG subunit [K03075]
* secD (SAVERM_6837): putative preprotein translocase SecD subunit [K03072]
* secF (SAVERM_6838): putative preprotein translocase SecF subunit [K03074]
* yajC (SAVERM_6836): putative preprotein translocase YajC subunit [K03210]
* yidC (SAVERM_4312): putative preprotein translocase YidC subunit [K03217]
* SAVERM_5208: putative membrane protein [K03217]
* secA2 (SAVERM_2565): putative preprotein translocase SecA subunit [K03070; EC 7.4.2.8]
* secA1 (SAVERM_5071): putative preprotein translocase SecA subunit [K03070; EC 7.4.2.8]
* ffh (SAVERM_2648): putative signal recognition particle, subunit SRP54 [K03106; EC 3.6.5.4]
* crn (SAVERM_m1): small cytoplasmic 4.5S RNA [K01983]
* ftsY (SAVERM_2654): putative signal recognition particle receptor [K03110]
* SAVERM_6072: putative ion transporting ATPase [K01551; EC 7.3.2.7, 7.3.-.-]
* tatA (SAVERM_6692): putative sec-independent protein translocase protein TatA [K03116]
* tatB (SAVERM_3114): putative sec-independent protein translocase protein TatB [K03117]
* tatC (SAVERM_6693): putative sec-independent protein translocase protein TatC [K03118]
* lepB1 (SAVERM_2636): putative signal peptidase I [K03100; EC 3.4.21.89]
* lepB2 (SAVERM_2637): putative signal peptidase I [K03100; EC 3.4.21.89]
* lepB3 (SAVERM_2638): putative signal peptidase I [K03100; EC 3.4.21.89]
* lepB4 (SAVERM_2639): putative signal peptidase I [K03100; EC 3.4.21.89]
* lspA (SAVERM_6132): putative signal peptidase II [K03101; EC 3.4.23.36]

This pathway is Protein export - Streptomyces avermitilis.
KEGG pathway sma03060
Class: Genetic Information Processing > Folding, sorting and degradation

The protein export is the active transport of proteins from the cytoplasm to the exterior of the cell, or to the periplasmic compartment in Gram-negative bacteria. The sec dependent pathway is the general protein export system that transports newly synthesized proteins into or across the cell membrane. The translocation channel is formed from a conserved trimeric membrane protein complex, called the Sec61/SecY complex. The twin-arginine translocation (Tat) pathway is another protein transport system that transports folded proteins in bacteria, archaea, and chloroplasts. Many Tat systems comprise three functionally different membrane proteins, TatA, TatB, and TatC, but TatA and TatE seem to have overlapping functions, with TatA having by far the more important role.
